Purine synthesis in Anaerococcus obesiensis ph10
Subsystem of AGORA2 Anaerococcus obesiensis ph10, a genome-scale metabolic model of Anaerococcus obesiensis ph10, version 2.01. It holds 8 reactions and 7 genes.

- 10-Formyltetrahydrofolate + 5-Amino-1-(5-Phospho-D-ribosyl)imidazole-4-carboxamide ⇌ 5-Formamido-1-(5-phospho-D-ribosyl)imidazole-4-carboxamide + 5,6,7,8-Tetrahydrofolate in the cytosol. Phosphoribosylaminoimidazolecarboxamide Formyltransferase (EC 2.1.2.3), encoded by HGAG_RS04715 and HGAG_RS04715.
- Water + IMP ⇌ 5-Formamido-1-(5-phospho-D-ribosyl)imidazole-4-carboxamide in the cytosol. IMP Cyclohydrolase (EC 2.1.2.3, 3.5.4.10), encoded by HGAG_RS04715 and HGAG_RS04715.
- L-glutamine + Water + 5-Phospho-alpha-D-ribose 1-diphosphate → L-glutamate + Diphosphate + 5-Phospho-beta-D-ribosylamine in the cytosol. Glutamine Phosphoribosyldiphosphate Amidotransferase (EC 2.4.2.14), encoded by HGAG_RS04340.
- ATP + Glycine + 5-Phospho-beta-D-ribosylamine → ADP + N1-(5-Phospho-D-ribosyl)glycinamide + proton + hydrogenphosphate in the cytosol. phosphoribosylglycinamide synthetase (EC 6.3.4.13), encoded by HGAG_RS04325.
- 10-Formyltetrahydrofolate + N1-(5-Phospho-D-ribosyl)glycinamide → N2-Formyl-N1-(5-phospho-D-ribosyl)glycinamide + proton + 5,6,7,8-Tetrahydrofolate in the cytosol. phosphoribosylglycinamide formyltransferase, irreversible (EC 2.1.2.2), encoded by HGAG_RS04330.
- ATP + 2-(Formamido)-N1-(5-phospho-D-ribosyl)acetamidine → ADP + 5-amino-1-(5-phospho-D-ribosyl)imidazole + 2 proton + hydrogenphosphate in the cytosol. phosphoribosylaminoimidazole synthase (EC 6.3.3.1), encoded by HGAG_RS04335.
- 5-amino-1-(5-phospho-D-ribosyl)imidazole + ATP + Bicarbonate → 5-amino-1-(5-phospho-D-ribosyl)imidazole-4-carboxylate + ADP + proton + hydrogenphosphate in the cytosol. Phosphoribosylaminoimidazole carboxylase (EC 4.1.1.21), encoded by HGAG_RS04345 and unknown gene.
- 5-amino-1-(5-phospho-D-ribosyl)imidazole-4-carboxylate + L-aspartate + ATP → (S)-2-[5-Amino-1-(5-phospho-D-ribosyl)imidazole-4-carboxamido]succinate + ADP + proton + hydrogenphosphate in the cytosol. phosphoribosylaminoimidazolesuccinocarboxamide synthase (EC 6.3.2.6), encoded by HGAG_RS04350.

Genes: HGAG_RS04715, HGAG_RS04345, HGAG_RS04330, HGAG_RS04340, HGAG_RS04325, HGAG_RS04335, HGAG_RS04350